L-homocysteine biosynthesis in Pseudoroseicyclus aestuarii

Class: Amino-acid biosynthesis. Proteins placed by automatic annotation (unreviewed entries).

Sub-pathway: L-homocysteine from S-adenosyl-L-homocysteine
Step 1 of 1: adenosylhomocysteinase (EC 3.13.2.1). Genes: ahcY (DFP88_102415, A0A318T325)
  S-adenosyl-L-homocysteine + H2O = L-homocysteine + adenosine [RHEA:21708]
